# Pinene, camphor and geraniol degradation - Allosaccharopolyspora coralli
KEGG pathway sace00907
Organism: Allosaccharopolyspora coralli (Prokaryotes > Bacteria > Actinomycetota > Allosaccharopolyspora)
Derived from the reference map by orthology, which does not show that the pathway is active here.
Class: Metabolism > Metabolism of terpenoids and polyketides

Reactions
* 3-Hydroxy-3-(4-methylpent-3-en-1-yl)glutaryl-CoA => 7-Methyl-3-oxo-6-octenoyl-CoA. 3-Hydroxy-3-(4-methylpent-3-en-1-yl)glutaryl-CoA <=> 7-Methyl-3-oxo-6-octenoyl-CoA + Acetate (R08090, EC 4.1.3.4). Catalysed by hydroxymethylglutaryl-CoA lyase: GIY23_14370, GIY23_18990.
* 7-Methyl-3-oxo-6-octenoyl-CoA => 5-Methylhex-4-enoyl-CoA. 7-Methyl-3-oxo-6-octenoyl-CoA + CoA <=> 5-Methylhex-4-enoyl-CoA + Acetyl-CoA (R08091, EC 2.3.1.16). Catalysed by acetyl-CoA acyltransferase: GIY23_08185.
* (2E)-5-Methylhexa-2,4-dienoyl-CoA => 3-Hydroxy-5-methylhex-4-enoyl-CoA. (2E)-5-Methylhexa-2,4-dienoyl-CoA + H2O <=> 3-Hydroxy-5-methylhex-4-enoyl-CoA (R08093, EC 4.2.1.17). Catalysed by enoyl-CoA hydratase: GIY23_17845; 3-hydroxyacyl-CoA dehydrogenase / enoyl-CoA hydratase / 3-hydroxybutyryl-CoA epimerase: GIY23_18360.
* 3-Hydroxy-5-methylhex-4-enoyl-CoA => 5-Methyl-3-oxo-4-hexenoyl-CoA. 3-Hydroxy-5-methylhex-4-enoyl-CoA + NAD+ <=> 5-Methyl-3-oxo-4-hexenoyl-CoA + NADH + H+ (R08094, EC 1.1.1.35). Catalysed by 3-hydroxyacyl-CoA dehydrogenase / enoyl-CoA hydratase / 3-hydroxybutyryl-CoA epimerase: GIY23_18360.
* 5-Methyl-3-oxo-4-hexenoyl-CoA => 3-Methylcrotonyl-CoA. 5-Methyl-3-oxo-4-hexenoyl-CoA + CoA <=> 3-Methylcrotonyl-CoA + Acetyl-CoA (R08095, EC 2.3.1.16). Catalysed by acetyl-CoA acyltransferase: GIY23_08185.
* cis-2-Methyl-5-isopropylhexa-2,5-dienoyl-CoA => 3-Hydroxy-2,6-dimethyl-5-methylene-heptanoyl-CoA. cis-2-Methyl-5-isopropylhexa-2,5-dienoyl-CoA + H2O <=> 3-Hydroxy-2,6-dimethyl-5-methylene-heptanoyl-CoA (R06411, EC 4.2.1.17). Catalysed by enoyl-CoA hydratase: GIY23_17845; 3-hydroxyacyl-CoA dehydrogenase / enoyl-CoA hydratase / 3-hydroxybutyryl-CoA epimerase: GIY23_18360.
* trans-2-Methyl-5-isopropylhexa-2,5-dienoyl-CoA => 3-Hydroxy-2,6-dimethyl-5-methylene-heptanoyl-CoA. trans-2-Methyl-5-isopropylhexa-2,5-dienoyl-CoA + H2O <=> 3-Hydroxy-2,6-dimethyl-5-methylene-heptanoyl-CoA (R06412, EC 4.2.1.17). Catalysed by enoyl-CoA hydratase: GIY23_17845; 3-hydroxyacyl-CoA dehydrogenase / enoyl-CoA hydratase / 3-hydroxybutyryl-CoA epimerase: GIY23_18360.
